Carbohydrates and related molecules in Desulfomicrobium escambiense DSM 10707
Subsystem of EMBL GEMs Desulfomicrobium escambiense DSM 10707, a genome-scale metabolic model of Desulfomicrobium escambiense DSM 10707. It holds 3 reactions and 1 gene.
The model file names no subsystems; reactions are grouped by the subsystem or pathway that their identifiers have in BiGG, VMH, KEGG or MetaCyc, so a group may be only a fragment of its pathway.

reaction | equation | compartment | EC | gene rule | PMID
GLXCBL: Glyoxalate carboligase | 2 Glyoxylate + H+ → CO2 + 2 Hydroxy 3 oxopropanoate | cytosol | 4.1.1.47 | - | -
HOXPRx: 2 hydroxy 3 oxopropionate reductase  NAD | (R)-Glycerate + NAD+ ⇌ H+ + NADH + 2 Hydroxy 3 oxopropanoate | cytosol | 1.1.1, 1.1.1.60 | WP_028576047.1 | -
MCA: Methyl cis aconitase | 2-Methylcitrate ⇌ Methylisocitrate | cytosol | - | - | -